One subsystem of EMBL GEMs Nitrosomonas halophila Nm1, a genome-scale metabolic model of Nitrosomonas halophila Nm1: 4 reactions and 3 genes.
The model file names no subsystems; reactions are grouped by the subsystem or pathway that their identifiers have in BiGG, VMH, KEGG or MetaCyc, so a group may be only a fragment of its pathway.

1. Nicotinate-mononucleotide adenylyltransferase, EC 6.3.5.1
   ATP + Deamino-NAD+ + L-Glutamine + H2O → AMP + L-Glutamate + H+ + Nicotinamide adenine dinucleotide + Diphosphate  (cytosol)
   Genes: WP_090414817.1 or WP_090414892.1

2. Nicotinamide ribonucleotide phosphohydrolase, EC 3.1.3.5
   H2O + NMN → Phosphate + N Ribosylnicotinamide C11H15N2O5  (cytosol)
   Genes: WP_090413296.1

3. Nucleotide phosphatase, EC 2.4.2.1
   H+ + Nicotinate + Alpha-D-Ribose 1-phosphate → Phosphate + Nicotinate D-ribonucleoside  (cytosol)

4. Nicotinate D-ribonucleotide synthase (ATP), EC 2.7.1.173
   ATP + Nicotinate D-ribonucleoside → ADP + H+ + Nicotinate D-ribonucleotide  (cytosol)
   Genes: WP_090413296.1

Subsystem: NAD Metabolism